Pathway: Bacterial secretion system - Serratia inhibens
KEGG pathway sply03070
Organism: Serratia inhibens (Prokaryotes > Bacteria > Enterobacteria > Serratia)
The steps and any description are KEGG's general ones. This genome's genes are matched to them by orthology.
Class: Environmental Information Processing > Membrane transport

Gram-negative bacteria secrete a wide range of proteins whose functions include biogenesis of organelles, such as pilli and flagella, nutrient acquisition, virulence, and efflux of drugs and other toxins. Six distinct secretion systems have been shown to mediate protein export through the inner and outer membranes of Gram-negative bacteria. These pathways are highly conserved throughout the Gram-negative bacterial species. In Gram-positive bacteria, secreted proteins are commonly translocated across the single membrane by the Sec pathway or the two-arginine (Tat) pathway.

Genes
epsC (Q5A_005115): Type II secretion system protein C [K02452]
pulD (Q5A_005120): Type II secretion system protein D [K02453]
epsE (Q5A_005125): Type II secretion system protein E [K02454; EC 7.4.2.8]
epsF (Q5A_005130): Type II secretion system protein F [K02455]
pulG (Q5A_005135): Type II secretion system protein G [K02456]
gspH (Q5A_005140): Putative type II secretion system protein H [K02457]
gspI (Q5A_005145): Putative type II secretion system protein I [K02458]
xcpW (Q5A_005150): Type II secretion system protein J [K02459]
gspK (Q5A_005155): Putative type II secretion system protein K [K02460]
epsL (Q5A_005160): Type II secretion system protein L [K02461]
Q5A_005165: hypothetical protein [K02462]
outO_1 (Q5A_005170): Type 4 prepilin-like proteins leader peptide-processing enzyme [K02464; EC 3.4.23.43, 2.1.1.-]
pulS (Q5A_005175): Pullulanase secretion protein PulS [K02465]
secA (Q5A_003345): Protein translocase subunit SecA [K03070; EC 7.4.2.8]
secB (Q5A_025020): Protein-export protein SecB [K03071]
mzrA_1 (Q5A_004830): Modulator protein MzrA [K03072]
secE (Q5A_001285): Protein translocase subunit SecE [K03073]
Q5A_004835: hypothetical protein [K03074]
secG (Q5A_001985): Protein-export membrane protein SecG [K03075]
secY (Q5A_023570): Protein translocase subunit SecY [K03076]
ffh (Q5A_003760): Signal recognition particle protein [K03106; EC 3.6.5.4]
ftsY (Q5A_000970): Signal recognition particle receptor FtsY [K03110]
tatA_1 (Q5A_001135): Sec-independent protein translocase protein TatA [K03116]
tatB (Q5A_001140): Sec-independent protein translocase protein TatB [K03117]
tatC (Q5A_001145): Sec-independent protein translocase protein TatC [K03118]
Q5A_004825: hypothetical protein [K03210]
yidC (Q5A_025580): Membrane protein insertase YidC [K03217]
tatA_2 (Q5A_005960): Sec-independent protein translocase protein TatA [K03425]
Q5A_008875: hypothetical protein [K11891]
Q5A_020505: hypothetical protein [K11891]
Q5A_008805: hypothetical protein [K11892]
yiaD_2 (Q5A_020510): putative lipoprotein YiaD [K11892]
hcpA_1 (Q5A_008815): Major exported protein [K11903]
hcpA_2 (Q5A_013065): Major exported protein [K11903]
Q5A_020525: hypothetical protein [K11903]
Q5A_008845: hypothetical protein [K11904]
Q5A_008915: hypothetical protein [K11904]
fhaB_3 (Q5A_020495): Filamentous hemagglutinin [K11904]
Q5A_008895: hypothetical protein [K11906]
Q5A_020520: hypothetical protein [K11906]
clpB_2 (Q5A_008830): Chaperone protein ClpB [K11907]
clpB_4 (Q5A_020560): Chaperone protein ClpB [K11907]
tolC_1 (Q5A_000445): Outer membrane protein TolC [K12340]
tolC_3 (Q5A_022280): Outer membrane protein TolC [K12340]
secM (Q5A_003340): Secretion monitor [K13301]
